Organism: Beta vulgaris subsp. vulgaris
Source: MapMan bin assignment (MapMan store resource 534)

Protein kinase (1):
bv6_155590_ugjw

Protein kinase (1):
bv7_156770_rgsj

Phosphatase (1):
bv3_051620_fqmw

Phosphatase (1):
bv7_175120_hrxs

MapMan bin: Photosynthesis > photophosphorylation > photosystem II > photosynthetic acclimation > regulatory phosphorylation
Identifier: 1.1.1.5.1
Parent bin: Photosynthesis > photophosphorylation > photosystem II > photosynthetic acclimation
Child terms with annotated genes: Photosynthesis > photophosphorylation > photosystem II > photosynthetic acclimation > regulatory phosphorylation > protein kinase (STN7) (1); Photosynthesis > photophosphorylation > photosystem II > photosynthetic acclimation > regulatory phosphorylation > protein kinase (STN8) (1); Photosynthesis > photophosphorylation > photosystem II > photosynthetic acclimation > regulatory phosphorylation > phosphatase (PPH1/TAP38) (1); Photosynthesis > photophosphorylation > photosystem II > photosynthetic acclimation > regulatory phosphorylation > phosphatase (PBCP) (1)
